Transport in Nocardioides sp. JS614
Subsystem of KBase model GCF_000015265.1, a genome-scale metabolic model of Nocardioides sp. JS614. It holds 52 reactions and 55 genes.
The model file names no subsystems; reactions are grouped by the subsystem or pathway that their identifiers have in BiGG, VMH, KEGG or MetaCyc, so a group may be only a fragment of its pathway.

reaction | equation | compartment | EC | gene rule | PMID
Lead (Pb+2) ABC transporter | H2O [cytosol] + ATP [cytosol] + Pb [cytosol] => ADP [cytosol] + Phosphate [cytosol] + H+ [cytosol] + Pb [extracellular space] | several | - | NOCA_RS22185 and NOCA_RS02990 and NOCA_RS06495 and NOCA_RS12635 and NOCA_RS16275 and NOCA_RS20425 and NOCA_RS20630 | -
arsenobetaine transport in via proton symport | H+ [extracellular space] + ARSENOBETAINE [extracellular space] <=> H+ [cytosol] + ARSENOBETAINE [cytosol] | several | - | NOCA_RS14695 | -
oligopeptide-transporting ATPase | H2O [cytosol] + ATP [cytosol] + L-alanylglycine [extracellular space] => ADP [cytosol] + Phosphate [cytosol] + H+ [cytosol] + L-alanylglycine [cytosol] | several | 3.6.3.23, 3.A.1.5.- | NOCA_RS22165 or NOCA_RS22125 | -
Dipeptide transport via ABC system (ala-thr) | H2O [cytosol] + ATP [cytosol] + ala-L-Thr-L [extracellular space] => ADP [cytosol] + Phosphate [cytosol] + H+ [cytosol] + ala-L-Thr-L [cytosol] | several | 3.A.1.5.- | NOCA_RS22165 or NOCA_RS22125 | -
phosphate ABC transporter permease protein | PPi [cytosol] + H+ [cytosol] => PPi [extracellular space] + H+ [extracellular space] | several | - | NOCA_RS23015 | -
Dipeptide transport via ABC system (ala-glu) | H2O [cytosol] + ATP [cytosol] + ala-L-glu-L [extracellular space] => ADP [cytosol] + Phosphate [cytosol] + H+ [cytosol] + ala-L-glu-L [cytosol] | several | 3.A.1.5.- | NOCA_RS22165 or NOCA_RS22125 | -
salicin transport via PEP:Pyr PTS | Phosphoenolpyruvate [cytosol] + Salicin [extracellular space] <=> Pyruvate [cytosol] + Salicin-6P [cytosol] | several | - | NOCA_RS17595 | -
oligopeptide-transporting ATPase | H2O [cytosol] + ATP [cytosol] + Cys-Gly [extracellular space] => ADP [cytosol] + Phosphate [cytosol] + H+ [cytosol] + Cys-Gly [cytosol] | several | 3.6.3.23, 3.A.1.5.- | NOCA_RS22165 or NOCA_RS22125 | -
Ammonia transport via diffusion | NH3 [extracellular space] <=> NH3 [cytosol] | several | - | NOCA_RS18030 | -
nickel transport via ABC system | H2O [cytosol] + ATP [cytosol] + Ni2+ [extracellular space] => ADP [cytosol] + Phosphate [cytosol] + H+ [cytosol] + Ni2+ [cytosol] | several | 3.6.3.24, 7.2.2.i | NOCA_RS12210 | -
oligopeptide-transporting ATPase | H2O [cytosol] + ATP [cytosol] + Gly-Met [extracellular space] => ADP [cytosol] + Phosphate [cytosol] + H+ [cytosol] + Gly-Met [cytosol] | several | 3.6.3.23, 3.A.1.5.- | NOCA_RS22165 or NOCA_RS22125 | -
cytochrome oxidase bo3 (ubiquinol-8: 2.5 protons) | 0.5 O2 [cytosol] + 2.5 H+ [cytosol] + Ubiquinol-8 [cytosol] => H2O [cytosol] + 2.5 H+ [extracellular space] + Ubiquinone-8 [cytosol] | several | - | (NOCA_RS06215 and NOCA_RS06210) or NOCA_RS19465 or (NOCA_RS16390 and NOCA_RS17375 and NOCA_RS17370) or NOCA_RS06220 | -
oligopeptide-transporting ATPase | H2O [cytosol] + ATP [cytosol] + ala-L-asp-L [extracellular space] => ADP [cytosol] + Phosphate [cytosol] + H+ [cytosol] + ala-L-asp-L [cytosol] | several | 3.6.3.23, 3.A.1.5.- | NOCA_RS22165 or NOCA_RS22125 | -
Gly-Phe ABC transporters | H2O [cytosol] + ATP [cytosol] + Gly-Phe [extracellular space] => ADP [cytosol] + Phosphate [cytosol] + H+ [cytosol] + Gly-Phe [cytosol] | several | 3.A.1.5.- | NOCA_RS22165 or NOCA_RS22125 | -
Gly-Cys ABC transporters | H2O [cytosol] + ATP [cytosol] + Gly-Cys [extracellular space] => ADP [cytosol] + Phosphate [cytosol] + H+ [cytosol] + Gly-Cys [cytosol] | several | 3.A.1.5.- | NOCA_RS22165 or NOCA_RS22125 | -
oligopeptide-transporting ATPase | H2O [cytosol] + ATP [cytosol] + Gly-Gln [extracellular space] => ADP [cytosol] + Phosphate [cytosol] + H+ [cytosol] + Gly-Gln [cytosol] | several | 3.6.3.23, 3.A.1.5.- | NOCA_RS22165 or NOCA_RS22125 | -
allantoin transport in via proton symport | H+ [extracellular space] + Allantoin [extracellular space] <=> H+ [cytosol] + Allantoin [cytosol] | several | - | NOCA_RS07055 | -
cytosine transport in via proton symport | H+ [extracellular space] + Cytosine [extracellular space] <=> H+ [cytosol] + Cytosine [cytosol] | several | - | NOCA_RS07055 | -
Thiamine transporter | H+ [extracellular space] + Thiamin [extracellular space] <=> H+ [cytosol] + Thiamin [cytosol] | several | - | NOCA_RS07055 | -
monosaccharide-transporting ATPase | H2O [cytosol] + ATP [cytosol] + Thyminose [extracellular space] => ADP [cytosol] + Phosphate [cytosol] + H+ [cytosol] + Thyminose [cytosol] | several | 3.6.3.17 | NOCA_RS03465 and NOCA_RS01780 and NOCA_RS01770 and NOCA_RS03460 and NOCA_RS01895 and NOCA_RS04520 and NOCA_RS18270 and NOCA_RS04515 and NOCA_RS01900 and NOCA_RS05515 and NOCA_RS01775 and NOCA_RS04845 | -
Inorganic phosphate transporter | Phosphate [cytosol] + H+ [cytosol] => Phosphate [extracellular space] + H+ [extracellular space] | several | 2.A.20.-.- | NOCA_RS23015 | -
ZN2t4 | Zn2+ [cytosol] + H+ [extracellular space] + K+ [extracellular space] <=> Zn2+ [extracellular space] + H+ [cytosol] + K+ [cytosol] | several | - | NOCA_RS24295 and NOCA_RS21605 and NOCA_RS12680 | -
Gly-Try ABC transporters | H2O [cytosol] + ATP [cytosol] + Gly-Tyr [extracellular space] => ADP [cytosol] + Phosphate [cytosol] + H+ [cytosol] + Gly-Tyr [cytosol] | several | 3.A.1.5.- | NOCA_RS22165 or NOCA_RS22125 | -
Proton sodium antiport | H+ [cytosol] + Na+ [extracellular space] <=> H+ [extracellular space] + Na+ [cytosol] | several | - | (NOCA_RS10870 and NOCA_RS03150 and NOCA_RS15475) or (NOCA_RS20490 and NOCA_RS03995) or (NOCA_RS20490 and NOCA_RS03995) | -
Glycine betaine transport via proton symport, reversible | H+ [extracellular space] + BET [extracellular space] <=> H+ [cytosol] + BET [cytosol] | several | 2.A.1.6.- | NOCA_RS14695 | -
cobalt transport in/out via permease (no H+) | Co2+ [cytosol] <=> Co2+ [extracellular space] | several | - | NOCA_RS14775 | -
oligopeptide-transporting ATPase | H2O [cytosol] + ATP [cytosol] + Ala-Leu [extracellular space] => ADP [cytosol] + Phosphate [cytosol] + H+ [cytosol] + Ala-Leu [cytosol] | several | 3.6.3.23, 3.A.1.5.- | NOCA_RS22165 or NOCA_RS22125 | -
cadminum transport out via antiport | H+ [extracellular space] + K+ [extracellular space] + Cd2+ [cytosol] <=> H+ [cytosol] + K+ [cytosol] + Cd2+ [extracellular space] | several | - | NOCA_RS24295 and NOCA_RS21605 and NOCA_RS12680 | -
ethanolamine transport in/out via proton symport | H+ [extracellular space] + Aminoethanol [extracellular space] <=> H+ [cytosol] + Aminoethanol [cytosol] | several | 2.A.3.5.- | NOCA_RS21895 | -
oligopeptide-transporting ATPase | H2O [cytosol] + ATP [cytosol] + gly-asp-L [extracellular space] => ADP [cytosol] + Phosphate [cytosol] + H+ [cytosol] + gly-asp-L [cytosol] | several | 3.6.3.23 | NOCA_RS22165 or NOCA_RS22125 | -
nitrate transport in via proton symport | H+ [extracellular space] + Nitrate [extracellular space] <=> H+ [cytosol] + Nitrate [cytosol] | several | - | NOCA_RS03170 | -
Hypoxanthine ion-coupled transport | H+ [extracellular space] + HYXN [extracellular space] <=> H+ [cytosol] + HYXN [cytosol] | several | - | NOCA_RS21330 | -
Dipeptide transport via ABC system (gly-pro-L) | H2O [cytosol] + ATP [cytosol] + gly-pro-L [extracellular space] => ADP [cytosol] + Phosphate [cytosol] + H+ [cytosol] + gly-pro-L [cytosol] | several | 3.A.1.5.- | NOCA_RS22165 or NOCA_RS22125 | -
sulfate transport in via proton symport | Sulfate [extracellular space] + H+ [extracellular space] <=> Sulfate [cytosol] + H+ [cytosol] | several | 2.A.53.-.- | NOCA_RS22565 and NOCA_RS16345 | -
cytochrome-c oxidase (H+/e- = 2) | 0.5 O2 [cytosol] + 6 H+ [cytosol] + 2 Cytochrome c2+ [cytosol] <=> H2O [cytosol] + 4 H+ [extracellular space] + 2 Cytochrome c3+ [cytosol] | several | 1.9.3.1 | NOCA_RS17390 and NOCA_RS17395 and NOCA_RS17360 and NOCA_RS09620 and NOCA_RS00810 | -
D-ribose transport out via ABC system | H2O [cytosol] + ATP [cytosol] + D-Ribose [cytosol] => ADP [cytosol] + Phosphate [cytosol] + H+ [cytosol] + D-Ribose [extracellular space] | several | 3.A.1.2.- | NOCA_RS03465 and NOCA_RS01780 and NOCA_RS01770 and NOCA_RS01895 and NOCA_RS03460 and NOCA_RS04520 and NOCA_RS05515 and NOCA_RS01900 and NOCA_RS04515 and NOCA_RS18270 and NOCA_RS01775 and NOCA_RS04845 | -
Gly-Leu ABC transporters | H2O [cytosol] + ATP [cytosol] + Gly-Leu [extracellular space] => ADP [cytosol] + Phosphate [cytosol] + H+ [cytosol] + Gly-Leu [cytosol] | several | 3.A.1.5.- | NOCA_RS22165 or NOCA_RS22125 | -
Biotin ABC transporter | H2O [cytosol] + ATP [cytosol] + BIOT [extracellular space] => ADP [cytosol] + Phosphate [cytosol] + H+ [cytosol] + BIOT [cytosol] | several | - | NOCA_RS18435 | -
O2 transport via diffusion | O2 [extracellular space] <=> O2 [cytosol] | several | - | - | -
Dipeptide transport via ABC system (gly-glu) | H2O [cytosol] + ATP [cytosol] + gly-glu-L [extracellular space] => ADP [cytosol] + Phosphate [cytosol] + H+ [cytosol] + gly-glu-L [cytosol] | several | - | NOCA_RS22165 or NOCA_RS22125 | -
oligopeptide-transporting ATPase | H2O [cytosol] + ATP [cytosol] + Ala-Gln [extracellular space] => ADP [cytosol] + Phosphate [cytosol] + H+ [cytosol] + Ala-Gln [cytosol] | several | 3.6.3.23, 3.A.1.5.- | NOCA_RS22165 or NOCA_RS22125 | -
Uracil permease | H+ [extracellular space] + Uracil [extracellular space] <=> H+ [cytosol] + Uracil [cytosol] | several | 2.A.40.-.- | NOCA_RS07055 or NOCA_RS08935 | -
Dipeptide transport via ABC system (met-ala) | H2O [cytosol] + ATP [cytosol] + met-L-ala-L [extracellular space] => ADP [cytosol] + Phosphate [cytosol] + H+ [cytosol] + met-L-ala-L [cytosol] | several | 3.A.1.5.- | NOCA_RS22165 or NOCA_RS22125 | -
Dipeptide transport via ABC system (gly-asn) | H2O [cytosol] + ATP [cytosol] + gly-asn-L [extracellular space] => ADP [cytosol] + Phosphate [cytosol] + H+ [cytosol] + gly-asn-L [cytosol] | several | 3.A.1.5.- | NOCA_RS22165 or NOCA_RS22125 | -
oligopeptide-transporting ATPase | H2O [cytosol] + ATP [cytosol] + Ala-His [extracellular space] => ADP [cytosol] + Phosphate [cytosol] + H+ [cytosol] + Ala-His [cytosol] | several | 3.6.3.23, 3.A.1.5.- | NOCA_RS22165 or NOCA_RS22125 | -
CO2 transporter via diffusion | CO2 [extracellular space] <=> CO2 [cytosol] | several | - | - | -
chlorideion transport out via diffusion | Cl- [extracellular space] => Cl- [cytosol] | several | - | - | -
transport of 4-hydroxybenzyl alcohol [extraorganism-cytosol](passive) | 4-Hydroxy-benzylalcohol [cytosol] => 4-Hydroxy-benzylalcohol [extracellular space] | several | - | - | -
Copper transport via ABC system | H2O [cytosol] + ATP [cytosol] + Cu2+ [extracellular space] => ADP [cytosol] + Phosphate [cytosol] + Cu2+ [cytosol] + H+ [cytosol] | several | - | NOCA_RS22185 and NOCA_RS02990 and NOCA_RS06495 and NOCA_RS12635 and NOCA_RS16275 and NOCA_RS20425 and NOCA_RS20630 | -
Copper-transporting ATPase | H2O [cytosol] + ATP [cytosol] + Cu2+ [cytosol] => ADP [cytosol] + Phosphate [cytosol] + Cu2+ [extracellular space] + H+ [cytosol] | several | 3.6.3.-, 3.6.3.4, 3.A.3.-.- | NOCA_RS22185 and NOCA_RS02990 and NOCA_RS20630 and NOCA_RS06495 and NOCA_RS12635 and NOCA_RS20425 and NOCA_RS16275 | -
Mg2+-importing ATPase | H2O [cytosol] + ATP [cytosol] + Mg [extracellular space] => ADP [cytosol] + Phosphate [cytosol] + H+ [cytosol] + Mg [cytosol] | several | 3.6.3.2, 7.2.2.m | - | -
magnesium transport in/out via permease (no H+) | Mg [cytosol] <=> Mg [extracellular space] | several | 1.A.35.-.- | NOCA_RS14775 | -